L-serine biosynthesis in Pseudomonas protegens Pf-5

Class: Amino-acid biosynthesis. Proteins placed by automatic annotation (unreviewed entries).

Sub-pathway: L-serine from 3-phospho-D-glycerate
Step 1 of 3: phosphoglycerate dehydrogenase (EC 1.1.1.95); 2-oxoglutarate reductase (EC 1.1.1.399). Genes: serA (PFL_5911, Q4K464)
  (2R)-3-phosphoglycerate + NAD(+) = 3-phosphooxypyruvate + NADH + H(+) [RHEA:12641]
  (R)-2-hydroxyglutarate + NAD(+) = 2-oxoglutarate + NADH + H(+) [RHEA:49612]
Step 2 of 3: phosphoserine transaminase (EC 2.6.1.52). Genes: serC (PFL_4313, Q4K8M8)
  O-phospho-L-serine + 2-oxoglutarate = 3-phosphooxypyruvate + L-glutamate [RHEA:14329]
  4-(phosphooxy)-L-threonine + 2-oxoglutarate = (R)-3-hydroxy-2-oxo-4-phosphooxybutanoate + L-glutamate [RHEA:16573]
Step 3 of 3: phosphoserine phosphatase (EC 3.1.3.3). Genes: serB (PFL_0551, Q4KJ88)
  O-phospho-L-serine + H2O = L-serine + phosphate [RHEA:21208]
  O-phospho-D-serine + H2O = D-serine + phosphate [RHEA:24873]
